A KEGG organism pathway
Organism: Agrilus planipennis (emerald ash borer) (Eukaryotes > Animals > Insects > Coleoptera)
Derived from the reference map by orthology, which does not show that the pathway is active here.

Reactions
- Lc4Cer => IV2Fuc-Lc4Cer. GDP-L-fucose + Lc4Cer <=> GDP + IV2Fuc-Lc4Cer (R06156, EC 2.4.1.69). Catalysed by galactoside 2-L-fucosyltransferase 1/2: 108734597, 108744520, 108734594.
- (Gal)3 (Glc)1 (GlcNAc)1 (Cer)1 => Type IB glycolipid. GDP-L-fucose + G00038 <=> GDP + Type IB glycolipid (R06170, EC 2.4.1.69). Catalysed by galactoside 2-L-fucosyltransferase 1/2: 108734597, 108744520, 108734594.
- nLc6Cer => VI2Fuc-nLc6. GDP-L-fucose + nLc6Cer <=> GDP + VI2Fuc-nLc6 (R06035, EC 2.4.1.69). Catalysed by galactoside 2-L-fucosyltransferase 1/2: 108734597, 108744520, 108734594.
- IV3Gala-nLc4-Cer => Type II B antigen. GDP-L-fucose + IV3Gala-nLc4-Cer <=> GDP + Type II B antigen (R06027, EC 2.4.1.-). Catalysed by galactoside 2-L-fucosyltransferase 1/2: 108734597, 108744520, 108734594.
- Paragloboside => IV2Fuc-nLc4Cer. GDP-L-fucose + Paragloboside <=> GDP + IV2Fuc-nLc4Cer (R06024, EC 2.4.1.69). Catalysed by galactoside 2-L-fucosyltransferase 1/2: 108734597, 108744520, 108734594.
- Paragloboside => IV4Gala-nLc4-Cer. UDP-D-galactose + Paragloboside <=> UDP + IV4Gala-nLc4-Cer (R11375, EC 2.4.1.228). Catalysed by lactosylceramide 4-alpha-galactosyltransferase: 108735466.
- Gal-TypeIIA glycolipid => Type IIIH glycolipid. GDP-L-fucose + Gal-TypeIIA glycolipid <=> GDP + Type IIIH glycolipid (R06031, EC 2.4.1.69). Catalysed by galactoside 2-L-fucosyltransferase 1/2: 108734597, 108744520, 108734594.
- (Gal)4 (GalNAc)1 (Glc)1 (GlcNAc)2 (LFuc)1 (Cer)1 => (Gal)4 (GalNAc)1 (Glc)1 (GlcNAc)2 (LFuc)2 (Cer)1. GDP-L-fucose + G00073 <=> GDP + G00074 (R06041, EC 2.4.1.69). Catalysed by galactoside 2-L-fucosyltransferase 1/2: 108734597, 108744520, 108734594.
- GDP-L-fucose + iso-nLc8Cer <=> GDP + Monofucosyllactoisooctaosylceramide (R06085, EC 2.4.1.69). Catalysed by galactoside 2-L-fucosyltransferase 1/2: 108734597, 108744520, 108734594.
- GDP-L-fucose + Monofucosyllactoisooctaosylceramide <=> GDP + G00079 (R06086, EC 2.4.1.69). Catalysed by galactoside 2-L-fucosyltransferase 1/2: 108734597, 108744520, 108734594.
- GDP-L-fucose + iso-nLc8Cer <=> GDP + Monofucosyllactoisooctaosylceramide (R06089, EC 2.4.1.69). Catalysed by galactoside 2-L-fucosyltransferase 1/2: 108734597, 108744520, 108734594.
- GDP-L-fucose + Monofucosyllactoisooctaosylceramide <=> GDP + G00079 (R06090, EC 2.4.1.69). Catalysed by galactoside 2-L-fucosyltransferase 1/2: 108734597, 108744520, 108734594.

Name of this pathway: Glycosphingolipid biosynthesis - lacto and neolacto series - Agrilus planipennis (emerald ash borer)
KEGG pathway apln00601
Class: Metabolism > Glycan biosynthesis and metabolism
